Alternate Carbon Metabolism in Planktothrix paucivesiculata PCC 9631
Subsystem of EMBL GEMs Planktothrix paucivesiculata PCC 9631, a genome-scale metabolic model of Planktothrix paucivesiculata PCC 9631. It holds 64 reactions and 56 genes.
The model file names no subsystems; reactions are grouped by the subsystem or pathway that their identifiers have in BiGG, VMH, KEGG or MetaCyc, so a group may be only a fragment of its pathway.

reaction | equation | compartment | EC | gene rule | PMID
5DGLCNR: 5-dehydro-D-gluconate reductase | 5-Dehydro-D-gluconate + H+ + NADPH <=> D-Gluconate + NADP+ | cytosol | 1.1.1.69 | WP_083621811.1 | -
ACM6PH: N-acetylmuramate 6-phosphate hydrolase | N-acetylmuramate 6-phosphate + H2O => N-Acetyl-D-glucosamine 6-phosphate + D-Lactate | cytosol | 4.2.1.126 | WP_083618217.1 | -
AGDC: N-acetylglucosamine-6-phosphate deacetylase | N-Acetyl-D-glucosamine 6-phosphate + H2O => Acetate + D-Glucosamine 6-phosphate | cytosol | 3.5.1.25 | WP_083624728.1 | -
AMANAPEr: N-acetylmannosamine 6-phosphate epimerase | N-Acetyl-D-mannosamine 6-phosphate <=> N-Acetyl-D-glucosamine 6-phosphate | cytosol | 5.1.3.9 | WP_083618873.1 | -
ALCD19: Alcohol dehydrogenase (glycerol) | D-Glyceraldehyde + H+ + NADH <=> Glycerol + NAD+ | cytosol | 1.1.1.72 | WP_083622321.1 | -
GLYCDx: Glycerol dehydrogenase | Glycerol + NAD+ => Dihydroxyacetone + H+ + NADH | cytosol | 1.1.1.6 | WP_083620071.1 or WP_083621365.1 | -
ALCD4: Alcohol dehydrogenase (butanol) | NAD+ + Butanol <=> Butanal + H+ + NADH | cytosol | 1.1.1, 1.1.1.- | WP_083620892.1 | -
ALLTAMH: Allantoate amidohydrolase | Allantoate + 2 H+ + 2 H2O => CO2 + 2 Ammonium + (-)-Ureidoglycolate | cytosol | 3.5.3.9 | WP_083621258.1 | -
AMANK: N-acetyl-D-mannosamine kinase | N-Acetyl-D-mannosamine + ATP => N-Acetyl-D-mannosamine 6-phosphate + ADP + H+ | cytosol | 2.7.1.60 | - | -
ARABDI: L-fucose isomerase | D Arabinose <=> D-Ribulose | cytosol | 5.3.1.3 | WP_083622044.1 | -
ARGDr: Arginine deiminase | L-Arginine + H2O => L-Citrulline + Ammonium | cytosol | 3.5.3.6 | WP_083624247.1 | -
BGLA1: 6-phospho-beta-glucosidase | H2O + 6pgg c => D-Glucose 6-phosphate + D-Glucose | cytosol | - | WP_083624676.1 | -
PGMT: Phosphoglucomutase | D-Glucose 1-phosphate <=> D-Glucose 6-phosphate | cytosol | 5.4.2.5 | WP_083617302.1 or WP_083617751.1 | -
CDGUNPD: 3,5-cyclic-nucleotide phosphodiesterase | H2O + Cyclic diguanosine monophosphate => H+ + 5-Phosphoguanylyl(3->5)guanosine | cytosol | - | WP_083616135.1 or WP_083616207.1 or WP_083616650.1 or WP_083619267.1 or WP_083619946.1 or WP_083621345.1 or WP_083622297.1 or WP_083623133.1 or WP_083623669.1 | -
G3PT: Glycerol-3-phosphatase | Glycerol 3-phosphate + H2O => Glycerol + Phosphate | cytosol | 3.1.3.21 | WP_083620767.1 | -
GAL1PPpp: D-galactose 1-phosphatase | Alpha-D-Galactose 1-phosphate + H2O => D-Galactose + Phosphate | periplasm | 3.1.3.94 | WP_083621684.1 | -
GALS3: A-galactosidase (melibiose) | H2O + Melibiose => D-Galactose + D-Glucose | cytosol | 3.2.1.22 | WP_083617101.1 or WP_083621678.1 | -
GALKr: Galactokinase | ATP + D-Galactose <=> ADP + Alpha-D-Galactose 1-phosphate + H+ | cytosol | 2.7.1.6 | - | -
HPYRRx: Hydroxypyruvate reductase (NADH) | H+ + Hydroxypyruvate + NADH => (R)-Glycerate + NAD+ | cytosol | 1.1.1.81 | WP_083617344.1 or WP_083619868.1 or WP_083622097.1 | -
TRSARr: Tartronate semialdehyde reductase | 2-Hydroxy-3-oxopropanoate + H+ + NADH <=> (R)-Glycerate + NAD+ | cytosol | 1.1.1.60 | WP_083621849.1 | -
HPYRRy: Hydroxypyruvate reductase (NADPH) | H+ + Hydroxypyruvate + NADPH => (R)-Glycerate + NADP+ | cytosol | 1.1.1.81 | WP_083622097.1 | -
LCADi: Lactaldehyde dehydrogenase | H2O + L-Lactaldehyde + NAD+ => 2 H+ + L-Lactate + NADH | cytosol | 1.2.1.22 | WP_083620892.1 | -
LCARS: Lacaldehyde reductase (S-propane-1,2-diol forming) | H+ + L-Lactaldehyde + NADH <=> (S)-Propane-1,2-diol + NAD+ | cytosol | 1.1.1.77 | WP_083621631.1 | -
MMM: Methylmalonyl-CoA mutase | Succinyl-CoA => (S)-Methylmalonyl-CoA | cytosol | - | - | -
PFK_2: Phosphofructokinase | ATP + D-Tagatose 6-phosphate => ADP + H+ + D-Tagatose 1,6-biphosphate | cytosol | 2.7.1.56 | WP_083624576.1 | -
TGBPA: Tagatose-bisphosphate aldolase | D-Tagatose 1,6-biphosphate <=> Dihydroxyacetone phosphate + Glyceraldehyde 3-phosphate | cytosol | 4.1.2.40 | - | -
PGLYCP: Phosphoglycolate phosphatase | 2-Phosphoglycolate + H2O => Glycolate + Phosphate | cytosol | 3.1.3.18 | WP_083617427.1 or WP_083620508.1 or WP_083621487.1 | -
PMANM: Phosphomannomutase | D-Mannose 1-phosphate <=> D-Mannose 6-phosphate | cytosol | 5.4.2.8 | WP_083616404.1 or WP_083618339.1 | -
MAN6PI: Mannose-6-phosphate isomerase | D-Mannose 6-phosphate <=> D-Fructose 6-phosphate | cytosol | 5.3.1.8 | WP_083616090.1 or WP_083616262.1 or WP_083617590.1 | -
F6PP: D-fructose 6-phosphate phosphatase | D-Fructose 6-phosphate + H2O => D-Fructose + Phosphate | cytosol | - | WP_083620767.1 | -
HEX7: Hexokinase (D-fructose:ATP) | ATP + D-Fructose => ADP + D-Fructose 6-phosphate + H+ | cytosol | 2.7.1.4 | WP_083622266.1 | -
MN6PP: Mannose 6-phosphate phosphatase | H2O + D-Mannose 6-phosphate => D-Mannose + Phosphate | cytosol | - | WP_083620767.1 | -
HEX4: Hexokinase (D-mannose:ATP) | ATP + D-Mannose => ADP + H+ + D-Mannose 6-phosphate | cytosol | 2.7.1.7 | - | -
PPM: Phosphopentomutase | Alpha-D-Ribose 1-phosphate <=> Alpha-D-Ribose 5-phosphate | cytosol | 5.4.2, 5.4.2.2, 5.4.2.7 | WP_083616187.1 or WP_083617302.1 | -
R5PP: Ribose 5-phosphate phosphatase | H2O + Alpha-D-Ribose 5-phosphate => Phosphate + D-Ribose | cytosol | - | WP_083620767.1 | -
RBK: Ribokinase | ATP + D-Ribose => ADP + H+ + Alpha-D-Ribose 5-phosphate | cytosol | 2.7.1.15 | WP_083616016.1 | -
PPM2: Phosphopentomutase 2 (deoxyribose) | 2-Deoxy-D-ribose 1-phosphate <=> 2-Deoxy-D-ribose 5-phosphate | cytosol | 5.4.2.7 | - | -
DRPA: Deoxyribose-phosphate aldolase | 2-Deoxy-D-ribose 5-phosphate => Acetaldehyde + Glyceraldehyde 3-phosphate | cytosol | 4.1.2.4 | WP_083621700.1 | -
ALDD2x: Aldehyde dehydrogenase (acetaldehyde, NAD) | Acetaldehyde + H2O + NAD+ => Acetate + 2 H+ + NADH | cytosol | 1.2.1.5 | WP_083621631.1 | -
SUCR: Sucrose hydrolyzing enzyme | H2O + Sucrose => D-Fructose + D-Glucose | cytosol | 3.2.1.48 | - | -
UDPG4E: UDPglucose 4-epimerase | UDPglucose <=> UDPgalactose | cytosol | 5.1.3.2 | WP_083618917.1 or WP_083619195.1 or WP_083622062.1 or WP_083623832.1 or WP_083624495.1 | -
XYLI1: Xylose isomerase | D-Xylose <=> D-Xylulose | cytosol | 5.3.1.5 | - | -
XYLK: Xylulokinase | ATP + D-Xylulose => ADP + H+ + D-Xylulose 5-phosphate | cytosol | 2.7.1.17 | WP_083623909.1 | -
ACCOAL: Acetate-CoA ligase (ADP-forming) | ATP + CoA + Propionate (n-C3:0) => ADP + Phosphate + Propanoyl-CoA | cytosol | 6.2.1.13 | - | -
PTA2: Phosphate acetyltransferase | Phosphate + Propanoyl-CoA => CoA + Propanoyl phosphate | cytosol | 2.3.1.8 | WP_083623118.1 | -
PPAKr: Propionate kinase | ADP + Propanoyl phosphate <=> ATP + Propionate (n-C3:0) | cytosol | 2.7.2.15 | - | -
AMALT1: Amylomaltase (maltotriose) | Maltose + Maltotriose => D-Glucose + Maltotetraose | cytosol | 2.4.1.25 | WP_083623818.1 | -
AMALT2: Amylomaltase (maltotetraose) | Maltose + Maltotetraose => D-Glucose + Maltopentaose | cytosol | 2.4.1.25 | WP_083623818.1 | -
AMALT3: Amylomaltase (maltopentaose) | Maltose + Maltopentaose => D-Glucose + Maltohexaose | cytosol | 2.4.1.25 | WP_083623818.1 | -
AMALT4: Amylomaltase (maltohexaose) | Maltose + Maltohexaose => D-Glucose + Maltoheptaose | cytosol | 2.4.1.25 | WP_083623818.1 | -
MLTG5: Maltodextrin glucosidase (maltoheptaose) | H2O + Maltoheptaose => D-Glucose + Maltohexaose | cytosol | 3.2.1.20 | WP_083617101.1 or WP_083621678.1 | -
MLTG4: Maltodextrin glucosidase (maltohexaose) | H2O + Maltohexaose => D-Glucose + Maltopentaose | cytosol | 3.2.1.20 | WP_083617101.1 or WP_083621678.1 | -
MLTG3: Maltodextrin glucosidase (maltopentaose) | H2O + Maltopentaose => D-Glucose + Maltotetraose | cytosol | 3.2.1.74 | WP_083617101.1 or WP_083621678.1 | -
MLTG2: Maltodextrin glucosidase (maltotetraose) | H2O + Maltotetraose => D-Glucose + Maltotriose | cytosol | - | WP_083617101.1 or WP_083621678.1 | -
MLTG1: Maltodextrin glucosidase (maltotriose) | H2O + Maltotriose => D-Glucose + Maltose | cytosol | 3.2.1.20 | WP_083617101.1 or WP_083621678.1 | -
MTI: Maltose trehalose isomerase | Trehalose <=> Maltose | cytosol | 5.4.99.16 | WP_083621830.1 | -
MOTS1: Maltooligosyltrehalose synthase (maltotetraose) | Maltotetraose => Maltosyltrehalose | cytosol | - | WP_083621822.1 | -
MOTH1: Maltooligosyltrehalose trehalohydrolase (maltosyltrehalose) | H2O + Maltosyltrehalose => Maltose + Trehalose | cytosol | - | WP_083621806.1 | -
MOTS2: Maltooligosyltrehalose synthase (maltopentaose) | Maltopentaose => Maltotriosyltrehalose | cytosol | - | WP_083621822.1 | -
MOTH2: Maltooligosyltrehalose trehalohydrolase (maltotriosyltrehalose) | H2O + Maltotriosyltrehalose => Maltotriose + Trehalose | cytosol | - | WP_083621806.1 | -
MOTS3: Maltooligosyltrehalose synthase (maltohexaose) | Maltohexaose => Maltotetraosyltrehalose | cytosol | - | WP_083621822.1 | -
MOTH3: Maltooligosyltrehalose trehalohydrolase (maltotetraosyltrehalose) | H2O + Maltotetraosyltrehalose => Maltotetraose + Trehalose | cytosol | - | WP_083621806.1 | -
MOTS4: Maltooligosyltrehalose synthase (maltoheptaose) | Maltoheptaose => Maltopentaosyltrehalose | cytosol | - | WP_083621822.1 | -
MOTH4: Maltooligosyltrehalose trehalohydrolase (maltopentaosyltrehalose) | H2O + Maltopentaosyltrehalose => Maltopentaose + Trehalose | cytosol | - | WP_083621806.1 | -

Genes: WP_083621811.1, WP_083618217.1, WP_083624728.1, WP_083622321.1, WP_083620892.1, WP_083621631.1, WP_083621258.1, WP_083623818.1, WP_083618873.1, WP_083622044.1, WP_083624247.1, WP_083624676.1, WP_083616135.1, WP_083616207.1, WP_083616650.1, WP_083619267.1, WP_083619946.1, WP_083621345.1, WP_083622297.1, WP_083623133.1, WP_083623669.1, WP_083621700.1, WP_083620767.1, WP_083621684.1, WP_083617101.1, WP_083621678.1, WP_083620071.1, WP_083621365.1, WP_083622266.1, WP_083617344.1, WP_083619868.1, WP_083622097.1, WP_083616090.1, WP_083616262.1, WP_083617590.1, WP_083621806.1, WP_083621822.1, WP_083621830.1, WP_083624576.1, WP_083617427.1, WP_083620508.1, WP_083621487.1, WP_083617302.1, WP_083617751.1, WP_083616404.1, WP_083618339.1, WP_083616187.1, WP_083623118.1, WP_083616016.1, WP_083621849.1, WP_083618917.1, WP_083619195.1, WP_083622062.1, WP_083623832.1, WP_083624495.1, WP_083623909.1